# Arginine biosynthesis - Veillonella rodentium
KEGG pathway vrm00220
Organism: Veillonella rodentium (Prokaryotes > Bacteria > other Bacillota > Veillonella)
The steps and any description are KEGG's general ones. This genome's genes are matched to them by orthology.
Class: Metabolism > Amino acid metabolism

## Arginine biosynthesis, ornithine => arginine (module M00844, complete in this genome)
(1) Carbamoyl phosphate + L-Ornithine => L-Citrulline. Carbamoyl phosphate + L-Ornithine <=> Orthophosphate + L-Citrulline (R01398, EC 2.1.3.3). Catalysed by ornithine carbamoyltransferase: argF (44547418_01389).
(2) L-Citrulline + L-Aspartate => N-(L-Arginino)succinate. ATP + L-Citrulline + L-Aspartate <=> AMP + Diphosphate + N-(L-Arginino)succinate (R01954, EC 6.3.4.5). Catalysed by argininosuccinate synthase: argG (44547418_01667).
(3) N-(L-Arginino)succinate => L-Arginine + Fumarate. N-(L-Arginino)succinate <=> Fumarate + L-Arginine (R01086, EC 4.3.2.1). Catalysed by argininosuccinate lyase: argH (44547418_01666).

## Arginine biosynthesis, glutamate => acetylcitrulline => arginine (module M00845, partly present)
(1) L-Glutamate => N-Acetyl-L-glutamate. Reaction R00259. No gene is listed for this step.
(2) N-Acetyl-L-glutamate => N-Acetyl-L-glutamate 5-phosphate. ATP + N-Acetyl-L-glutamate <=> ADP + N-Acetyl-L-glutamate 5-phosphate (R02649, EC 2.7.2.8). Catalysed by acetylglutamate kinase: argB (44547418_01387).
(3) N-Acetyl-L-glutamate 5-phosphate => N-Acetyl-L-glutamate 5-semialdehyde. N-Acetyl-L-glutamate 5-semialdehyde + Orthophosphate + NADP+ <=> N-Acetyl-L-glutamate 5-phosphate + NADPH + H+ (R03443, EC 1.2.1.38). Catalysed by N-acetyl-gamma-glutamyl-phosphate reductase: argC (44547418_01388).
(4) N-Acetyl-L-glutamate 5-semialdehyde => N-Acetylornithine. N-Acetylornithine + 2-Oxoglutarate <=> N-Acetyl-L-glutamate 5-semialdehyde + L-Glutamate (R02283, EC 2.6.1.11). Catalysed by acetylornithine/N-succinyldiaminopimelate aminotransferase: argD (44547418_01386).
(5) N-Acetylornithine + Carbamoyl phosphate => N-Acetyl-L-citrulline. Reaction R07245. No gene is listed for this step.
(6) N-Acetyl-L-citrulline => L-Citrulline. Reaction R09107. No gene is listed for this step.
(7) L-Citrulline + L-Aspartate => N-(L-Arginino)succinate. Reaction R01954 (argG), as in step 2 of module M00844.
(8) N-(L-Arginino)succinate => L-Arginine + Fumarate. Reaction R01086 (argH), as in step 3 of module M00844.

## Ornithine-ammonia cycle (module M00978, partly present)
(1) Ammonia => L-Glutamine. ATP + L-Glutamate + Ammonia <=> ADP + Orthophosphate + L-Glutamine (R00253, EC 6.3.1.2). Catalysed by glutamine synthetase: glnA (44547418_00906).
(2) L-Glutamine => Carbamoyl phosphate. 2 ATP + L-Glutamine + HCO3- + H2O <=> 2 ADP + Orthophosphate + L-Glutamate + Carbamoyl phosphate (R00575, EC 6.3.5.5). Catalysed by carbamoyl-phosphate synthase large subunit: carB (44547418_00587); carbamoyl-phosphate synthase small subunit: carA (44547418_00586).
(3) Carbamoyl phosphate => L-Citrulline. Reaction R01398 (argF), as in step 1 of module M00844.
(4) L-Citrulline => N-(L-Arginino)succinate. Reaction R01954 (argG), as in step 2 of module M00844.
(5) N-(L-Arginino)succinate => L-Arginine. Reaction R01086 (argH), as in step 3 of module M00844.
(6) L-Arginine => CO2 + Ammonia. Reaction R13308. No gene is listed for this step.

## Further reactions
  L-Glutamate <=> Ammonia. L-Glutamate + NAD+ + H2O <=> 2-Oxoglutarate + Ammonia + NADH + H+ (R00243, EC 1.4.1.3). Catalysed by glutamate dehydrogenase (NAD(P)+): rocG (44547418_01651).
  Ammonia <=> Carbamoyl phosphate. ATP + Ammonia + HCO3- <=> ADP + Carbamoyl phosphate + H2O (R00150, EC 2.7.2.2). Catalysed by carbamate kinase: arcC1 (44547418_01351).
  L-Glutamate <=> Ammonia. L-Glutamate + NADP+ + H2O <=> 2-Oxoglutarate + Ammonia + NADPH + H+ (R00248, EC 1.4.1.3). Catalysed by glutamate dehydrogenase (NAD(P)+): rocG.
  L-Glutamine => Ammonia. L-Glutamine + H2O <=> L-Glutamate + Ammonia (R00256, EC 6.3.5.5). Catalysed by carbamoyl-phosphate synthase large subunit: carB; carbamoyl-phosphate synthase small subunit: carA.
  2-Oxoglutarate => L-Glutamate. L-Aspartate + 2-Oxoglutarate <=> Oxaloacetate + L-Glutamate (R00355, EC 2.6.1.1). Catalysed by aspartate aminotransferase: aspC_1 (44547418_00073).

## Compounds on the reference map, across all species
CO2; Ammonia; L-Glutamate; 2-Oxoglutarate; L-Aspartate; L-Arginine; L-Glutamine; L-Ornithine; Urea; Fumarate; Carbamoyl phosphate; L-Citrulline; N-Acetylornithine; N-Acetyl-L-glutamate; Urea-1-carboxylate; N-Acetyl-L-glutamate 5-semialdehyde; N-(L-Arginino)succinate; N-Acetyl-L-glutamate 5-phosphate; N-Acetyl-L-citrulline; LysW-L-glutamate; LysW-L-glutamyl 5-phosphate; LysW-L-glutamate 5-semialdehyde; LysW-L-ornithine

## Modules complete in this genome
  Arginine biosynthesis, ornithine => arginine (M00844)

## Related pathways
  Citrate cycle (TCA cycle); Pyrimidine metabolism; Alanine, aspartate and glutamate metabolism; Arginine and proline metabolism; D-Amino acid metabolism; Nitrogen metabolism
